Pyridoxal 5'-phosphate biosynthesis in Actinobaculum massiliense ACS-171-V-Col2

Class: Cofactor biosynthesis. Proteins placed by automatic annotation (unreviewed entries).

Member: pyridoxal 5'-phosphate synthase (glutamine hydrolyzing) (EC 4.3.3.6). Genes: pdxS (HMPREF9233_00915, K9ED18)
  aldehydo-D-ribose 5-phosphate + D-glyceraldehyde 3-phosphate + L-glutamine = pyridoxal 5'-phosphate + L-glutamate + phosphate + 3 H2O + H(+) [RHEA:31507]
